Organism: Rheinheimera lutimaris. Proteins placed by automatic annotation (unreviewed entries).

Sub-pathway: 2-oxobutanoate from L-threonine
Step 1 of 1: threonine ammonia-lyase (EC 4.3.1.19). Genes: ilvA (HRH59_13075, A0A7Y5AS03)
  L-threonine = 2-oxobutanoate + NH4(+) [RHEA:22108]

Sub-pathway: L-isoleucine from 2-oxobutanoate
Step 1 of 4: acetolactate synthase (EC 2.2.1.6). Genes: HRH59_13345 (A0A7Y5ASA4), ilvN (HRH59_13350, A0A7Y5ASK5), HRH59_13090 (A0A7Y5ELR5)
  2 pyruvate + H(+) = (2S)-2-acetolactate + CO2 [RHEA:25249]
Step 2 of 4: ketol-acid reductoisomerase (NADP(+)) (EC 1.1.1.86); ketol-acid reductoisomerase [NAD(P)(+)] (EC 1.1.1.383). Genes: ilvC (HRH59_12630, A0A7Y5ARV6)
  (2R)-2,3-dihydroxy-3-methylbutanoate + NADP(+) = (2S)-2-acetolactate + NADPH + H(+) [RHEA:22068]
  (2R,3R)-2,3-dihydroxy-3-methylpentanoate + NADP(+) = (S)-2-ethyl-2-hydroxy-3-oxobutanoate + NADPH + H(+) [RHEA:13493]
Step 3 of 4: dihydroxy-acid dehydratase (EC 4.2.1.9). Genes: ilvD (HRH59_13080, A0A7Y5AS06)
  (2R)-2,3-dihydroxy-3-methylbutanoate = 3-methyl-2-oxobutanoate + H2O [RHEA:24809]
  (2R,3R)-2,3-dihydroxy-3-methylpentanoate = (S)-3-methyl-2-oxopentanoate + H2O [RHEA:27694]
Step 4 of 4: branched-chain-amino-acid transaminase (EC 2.6.1.42). Genes: HRH59_10385 (A0A7Y5EHZ5)
  L-isoleucine + 2-oxoglutarate = (S)-3-methyl-2-oxopentanoate + L-glutamate [RHEA:24801]
  L-valine + 2-oxoglutarate = 3-methyl-2-oxobutanoate + L-glutamate [RHEA:24813]
  L-leucine + 2-oxoglutarate = 4-methyl-2-oxopentanoate + L-glutamate [RHEA:18321]

Pathway: L-isoleucine biosynthesis (amino-acid biosynthesis) in Rheinheimera lutimaris.
